Tetrahydrofolate biosynthesis II

Organism: Triticum dicoccoides
Source: Plant Reactome R-TDI-1119523; GO: tetrahydrofolate biosynthetic process (GO:0046654)

Inferred computationally, by protein orthology, from the curated rice pathway; names of forms and residue numbers follow that pathway's proteins.

Parent pathway: Cofactor biosyntheses

Steps, following the curated links (steps without a link are placed after those that make their inputs):

(1) dihydroneopterin aldolase
dihydroneopterin -> glycolaldehyde + 6-hydroxymethyl-dihydropterin
Takes place in: cytosol
Catalyst: Homologues of dihydroneopterin aldolase (LOC_OS08G44210.1), dihydroneopterin aldolase activity (EC 4.1.2.25)
Where:
  dihydroneopterin = 7,8-dihydroneopterin
  Homologues of dihydroneopterin aldolase (LOC_OS08G44210.1) = any of LOC119360796, TRIDC1BG007170
Followed by: step 2

(2) 2-amino-4-hydroxy-6-hydroxymethyldihydropteridine pyrophosphokinase
6-hydroxymethyl-dihydropterin + ATP -> 2-amino-4-hydroxy-6-hydroxymethyl-7,8-dihydropteridine diphosphate + AMP
Takes place in: cytosol
Catalyst: Homologues of folic acid synthesis protein (LOC_OS07G42632.1), 2-amino-4-hydroxy-6-hydroxymethyldihydropteridine diphosphokinase activity (EC 2.7.6.3)
Where:
  2-amino-4-hydroxy-6-hydroxymethyl-7,8-dihydropteridine diphosphate = (2-amino-4-hydroxy-7,8-dihydropteridin-6-yl)methyl trihydrogen diphosphate
  Homologues of folic acid synthesis protein (LOC_OS07G42632.1) = any of LOC119362965, LOC119353780
Followed by: step 3

(3) Dihydropteroate synthase
ABENZ + 2-amino-4-hydroxy-6-hydroxymethyl-7,8-dihydropteridine diphosphate -> 7,8-dihydropteroate + PPi
Takes place in: cytosol
Catalyst: dihydropteroate synthase, dihydropteroate synthase activity (EC 2.5.1.15)
Where:
  ABENZ = 4-aminobenzoic acid
  7,8-dihydropteroate = 7,8-dihydropteroic acid
  dihydropteroate synthase = any of Homologues of folic acid synthesis protein (LOC_OS07G42632.1), Homologues of vacuolar protein-sorting protein bro1 (LOC_OS10G35250.1)
  Homologues of vacuolar protein-sorting protein bro1 (LOC_OS10G35250.1) = any of TRIDC1BG030190, TRIDC1AG025150

(4) dihydrofolate reductase
DHF + NADPH + H+ -> NADP+ + THF
Takes place in: cytosol
Catalyst: Homologues of bifunctional dihydrofolate reductase-thymidylate synthase (LOC_OS12G26060.1), dihydrofolate reductase activity (EC 1.5.1.3)
Where:
  DHF = dihydrofolate(2-)
  THF = (6S)-5,6,7,8-tetrahydrofolate(2-)
  Homologues of bifunctional dihydrofolate reductase-thymidylate synthase (LOC_OS12G26060.1) = any of LOC119356870, LOC119366109
Followed by: step 6, step 5
Leads on, in another pathway, to: Glycine hydroxymethyltransferase (in Glycine biosynthesis I); Glycine hydroxymethyltransferase II (in Folate polyglutamylation I)

(5) tetrahydrofolate synthase
ATP + L-Glu + THF -> ADP + Pi + THF-L-glutamate
Takes place in: cytosol
Catalyst: tetrahydrofolate synthase, tetrahydrofolylpolyglutamate synthase activity (EC 6.3.2.17)
Where:
  L-Glu = L-glutamate(1-)
  THF-L-glutamate = 5,6,7,8-tetrahydrofolyl-L-glutamic acid
  tetrahydrofolate synthase = any of Homologues of folylpolyglutamate synthetase (LOC_OS10G35940.1), Homologues of folylpolyglutamate synthase (LOC_OS03G02030.1), Homologues of Mur ligase family protein (LOC_OS10G40130.1)
  Homologues of folylpolyglutamate synthetase (LOC_OS10G35940.1) = any of TRIDC1BG031910, LOC119270991
  Homologues of folylpolyglutamate synthase (LOC_OS03G02030.1) = any of TRIDC5AG078190, TRIDC4BG064280
  Homologues of Mur ligase family protein (LOC_OS10G40130.1) = any of TRIDC1AG031420, TRIDC1BG036880

(6) folylpolyglutamate synthetase
ATP + a tetrahydrofolate polyglutamate + L-Glu -> ADP + Pi + a tetrahydrofolate polyglutamate
Takes place in: cytosol
Catalyst: tetrahydrofolate synthase, tetrahydrofolylpolyglutamate synthase activity (EC 6.3.2.17)
Follows, from another pathway: Glycine hydroxymethyltransferase (in Glycine biosynthesis I)

(7) an N10-formyl-tetrahydrofolate+ADP+phosphate->a tetrahydrofolate polyglutamate+ATP+formate
an N10-formyl-tetrahydrofolate + ADP + Pi -> a tetrahydrofolate polyglutamate + ATP + HCOOH
Takes place in: cytosol
Catalyst: Homologues of formate--tetrahydrofolate ligase (LOC_OS09G27420.1)
Where:
  HCOOH = formate
  Homologues of formate--tetrahydrofolate ligase (LOC_OS09G27420.1) = any of TRIDC5AG036900, TRIDC5BG038890

Genes (16): LOC119270991, LOC119353780, LOC119356870, LOC119360796, LOC119362965, LOC119366109, TRIDC1AG025150, TRIDC1AG031420, TRIDC1BG007170, TRIDC1BG030190, TRIDC1BG031910, TRIDC1BG036880, TRIDC4BG064280, TRIDC5AG036900, TRIDC5AG078190, TRIDC5BG038890